Bacterial chemotaxis - Methylobacillus flagellatus
KEGG pathway mfa02030
Organism: Methylobacillus flagellatus (Prokaryotes > Bacteria > Betaproteobacteria > Methylobacillus)
Projected from a reference pathway through KEGG orthologs, so not all of it need apply to this organism.
Class: Cellular Processes > Cell motility

Chemotaxis is the process by which cells sense chemical gradients in their environment and then move towards more favorable conditions. In chemotaxis, events at the receptors control autophosphorylation of the CheA histidine kinase, and the phosphohistidine is the substrate for the response regulator CheY, which catalyzes the transfer of the phosphoryl group to a conserved aspartate. The resulting CheY-P can interact with the switch mechanism in the motor. This interaction causes a change in behavior, such as in direction or speed of rotation of flagella.

Interactions and regulation (reference wiring, genes placed by orthology):
- Mfla_1936 [cheA] activates Mfla_1929 [cheY]/Mfla_1937 [cheY] and Mfla_1930 [cheB]/Mfla_2589 [cheB] by phosphorylation.
- Mfla_1930 [cheB]/Mfla_2589 [cheB] activates and inhibits Mfla_0352 [mcp]/Mfla_1570 [mcp]/Mfla_2154 [mcp] and Mfla_1933 [aer] by demethylation.
- Mfla_1933 [aer] activates the complex of Mfla_1935 [cheW] + Mfla_1936 [cheA].
- Mfla_0352 [mcp]/Mfla_1570 [mcp]/Mfla_2154 [mcp] activates the complex of Mfla_1935 [cheW] + Mfla_1936 [cheA].
- Mfla_1929 [cheY]/Mfla_1937 [cheY] acts indirectly on the complex of Mfla_1970 [fliN] + Mfla_1971 [fliM] + Mfla_1977 [fliG].
- The complex of Mfla_1970 [fliN] + Mfla_1971 [fliM] + Mfla_1977 [fliG] acts indirectly on the complex of Mfla_1940 [motA]/Mfla_1949 [motA] + Mfla_1939 [motB]/Mfla_1950 [motB].
- Mfla_1931 [cheD] activates Mfla_0352 [mcp]/Mfla_1570 [mcp]/Mfla_2154 [mcp] and Mfla_1933 [aer].
- Mfla_1932 [cheR]/Mfla_2588 [cheR] activates and inhibits Mfla_0352 [mcp]/Mfla_1570 [mcp]/Mfla_2154 [mcp] and Mfla_1933 [aer] by methylation.
- Mfla_1928 [cheZ] inhibits Mfla_1929 [cheY]/Mfla_1937 [cheY] by dephosphorylation.
- Mfla_1970 [fliN] inhibits Mfla_1929 [cheY]/Mfla_1937 [cheY] by dephosphorylation.

Genes:
- Mfla_0352: methyl-accepting chemotaxis sensory transducer [K03406]
- Mfla_1570: methyl-accepting chemotaxis sensory transducer [K03406]
- Mfla_2154: methyl-accepting chemotaxis sensory transducer [K03406]
- Mfla_1933: methyl-accepting chemotaxis sensory transducer with Pas/Pac sensor [K03776]
- Mfla_1936: CheA signal transduction histidine kinases [K03407; EC 2.7.13.3]
- Mfla_1935: CheW protein [K03408]
- Mfla_1929: response regulator receiver domain protein (CheY-like) [K03413]
- Mfla_1937: response regulator receiver domain protein (CheY-like) [K03413]
- Mfla_1928: chemotaxis phosphatase, CheZ [K03414]
- Mfla_1930: response regulator receiver (CheY-like) modulated CheB methylesterase [K03412; EC 3.1.1.61, 3.5.1.44]
- Mfla_2589: CheB methylesterase [K03412; EC 3.1.1.61, 3.5.1.44]
- Mfla_1931: CheD [K03411; EC 3.5.1.44]
- Mfla_1932: MCP methyltransferase, CheR-type [K00575; EC 2.1.1.80]
- Mfla_2588: MCP methyltransferase, CheR-type [K00575; EC 2.1.1.80]
- Mfla_1977: flagellar motor switch protein FliG [K02410]
- Mfla_1971: flagellar motor switch protein FliM [K02416]
- Mfla_1970: Flagellar motor switch FliN [K02417]
- Mfla_1940: putative chemotaxis transmembrane protein MotA [K02556]
- Mfla_1949: MotA/TolQ/ExbB proton channel [K02556]
- Mfla_1939: OmpA/MotB [K02557]
- Mfla_1950: OmpA/MotB [K02557]
